Organism: Phaeovulum vinaykumarii. Proteins placed by automatic annotation (unreviewed entries).

Sub-pathway: phosphatidylethanolamine from CDP-diacylglycerol
Step 2 of 2: phosphatidylserine decarboxylase (EC 4.1.1.65). Genes: psd (SAMN05421795_1072, A0A1N7ME93)
  a 1,2-diacyl-sn-glycero-3-phospho-L-serine + H(+) = a 1,2-diacyl-sn-glycero-3-phosphoethanolamine + CO2 [RHEA:20828]

Pathway: phosphatidylethanolamine biosynthesis (phospholipid metabolism) in Phaeovulum vinaykumarii.
